Regulon: L484_013969 targets
Species: Morus notabilis
Database: PlantRegMap
Method: promoter scan with the factor's binding motif, no further support

Genes with the motif in their promoter (258):
L484_000064 L484_000152 L484_000269 L484_000291 L484_000311 L484_000447 L484_000525 L484_000822 L484_000948 L484_001052 L484_001163 L484_001300 L484_001416 L484_001471 L484_001546 L484_001685 L484_001833 L484_002002 L484_002044 L484_002085 L484_002338 L484_002369 L484_002496 L484_002852 L484_002882
L484_002976 L484_003588 L484_003669 L484_003676 L484_003728 L484_003736 L484_003784 L484_003924 L484_004034 L484_004159 L484_004434 L484_004626 L484_004745 L484_004755 L484_004863 L484_004945 L484_005080 L484_005091 L484_005237 L484_005409 L484_005517 L484_005534 L484_005620 L484_005623 L484_005675
L484_005740 L484_005759 L484_005987 L484_006212 L484_006315 L484_006587 L484_006637 L484_006710 L484_006774 L484_006844 L484_006953 L484_006997 L484_007458 L484_007459 L484_007605 L484_007606 L484_007702 L484_007783 L484_007997 L484_008067 L484_008353 L484_008464 L484_008588 L484_008596 L484_008645
L484_008657 L484_008823 L484_008925 L484_008936 L484_008950 L484_008953 L484_009042 L484_009072 L484_009143 L484_009160 L484_009201 L484_009203 L484_009296 L484_009297 L484_009509 L484_009580 L484_009642 L484_009721 L484_010004 L484_010161 L484_010194 L484_010269 L484_010367 L484_010397 L484_010412
L484_010415 L484_010493 L484_010505 L484_010600 L484_010627 L484_010696 L484_010817 L484_010828 L484_010860 L484_010885 L484_010952 L484_010959 L484_011128 L484_011208 L484_011271 L484_011314 L484_011494 L484_011707 L484_011776 L484_012145 L484_012282 L484_012319 L484_012358 L484_012382 L484_012411
L484_012657 L484_012725 L484_012837 L484_012910 L484_013493 L484_013569 L484_013597 L484_013728 L484_013764 L484_013879 L484_014127 L484_014282 L484_014423 L484_014561 L484_014666 L484_014740 L484_014873 L484_014876 L484_015138 L484_015313 L484_015398 L484_015474 L484_015518 L484_015519 L484_015558
L484_015571 L484_015629 L484_015737 L484_015800 L484_015801 L484_015816 L484_015838 L484_015907 L484_016205 L484_016207 L484_016348 L484_016388 L484_016437 L484_016504 L484_016505 L484_016514 L484_016646 L484_016784 L484_016917 L484_017041 L484_017090 L484_017341 L484_017587 L484_017594 L484_017711
L484_017756 L484_017880 L484_018055 L484_018094 L484_018124 L484_018197 L484_018586 L484_018595 L484_018635 L484_019229 L484_019270 L484_019365 L484_019519 L484_019598 L484_019787 L484_019810 L484_019869 L484_020020 L484_020275 L484_020322 L484_020485 L484_020516 L484_020529 L484_020616 L484_020732
L484_020886 L484_020990 L484_021032 L484_021079 L484_021294 L484_021407 L484_021422 L484_021593 L484_021762 L484_021983 L484_022210 L484_022359 L484_022466 L484_022653 L484_022692 L484_022781 L484_022785 L484_022786 L484_023140 L484_023164 L484_023557 L484_023738 L484_023947 L484_024029 L484_024319
L484_024336 L484_024380 L484_024584 L484_024589 L484_024642 L484_024993 L484_025265 L484_025373 L484_025407 L484_025589 L484_025934 L484_025963 L484_026344 L484_026481 L484_026613 L484_026723 L484_026772 L484_026807 L484_026815 L484_026935 L484_026986 L484_026987 L484_027248 L484_027264 L484_027285
L484_027321 L484_027630 L484_027799 L484_027875 L484_028049 L484_028067 L484_028072 Putative
